Pathway: Oxidative phosphorylation - Dyadobacter fermentans
KEGG pathway dfe00190
Organism: Dyadobacter fermentans (Prokaryotes > Bacteria > Bacteroidota > Dyadobacter)
The steps and any description are KEGG's general ones. This genome's genes are matched to them by orthology.
Class: Metabolism > Energy metabolism

Reactions
Succinate + Quinone => Fumarate + Hydroquinone. Quinone + Succinate <=> Hydroquinone + Fumarate (R02164, EC 1.3.5.1). Catalysed by succinate dehydrogenase flavoprotein subunit: Dfer_3970; succinate dehydrogenase iron-sulfur subunit: Dfer_3971; succinate dehydrogenase cytochrome b subunit: Dfer_3969.
Ubiquinone + NADH + H+ => Ubiquinol + NAD+. Ubiquinone + NADH + H+ + 4 H+ <=> Ubiquinol + NAD+ + 4 H+ (R11945, EC 7.1.1.2). Catalysed by NADH-quinone oxidoreductase subunit A: Dfer_2467, Dfer_4088; NADH-quinone oxidoreductase subunit B: Dfer_4087, Dfer_2472; NADH-quinone oxidoreductase subunit C: Dfer_4086, Dfer_2473; NADH-quinone oxidoreductase subunit D: Dfer_3733, Dfer_4085; NADH-quinone oxidoreductase subunit E: Dfer_4084; NADH-quinone oxidoreductase subunit F: Dfer_4083; NADH-quinone oxidoreductase subunit G: Dfer_4082; NADH-quinone oxidoreductase subunit H: Dfer_3616, Dfer_4081; NADH-quinone oxidoreductase subunit I: Dfer_4080; NADH-quinone oxidoreductase subunit J: Dfer_4079; NADH-quinone oxidoreductase subunit K: Dfer_3899; NADH-quinone oxidoreductase subunit L: Dfer_4212, Dfer_3898; NADH-quinone oxidoreductase subunit M: Dfer_4211, Dfer_3897; NADH-quinone oxidoreductase subunit N: Dfer_3896, Dfer_3394; NAD(P)H-quinone oxidoreductase subunit 4L: Dfer_4039; NAD(P)H-quinone oxidoreductase subunit 6: Dfer_4038.

Other genes on the map
Dfer_0262: FAD-dependent pyridine nucleotide-disulphide oxidoreductase [K03885; EC 1.6.5.9]
Dfer_2543: FAD-dependent pyridine nucleotide-disulphide oxidoreductase [K03885; EC 1.6.5.9]
Dfer_3468: protoheme IX farnesyltransferase [K02257; EC 2.5.1.141]
Dfer_3465: conserved hypothetical protein [K02277; EC 7.1.1.9]
Dfer_3466: cytochrome c oxidase subunit III [K02276; EC 7.1.1.9]
Dfer_3467: cytochrome c oxidase subunit III [K02276; EC 7.1.1.9]
Dfer_4112: cytochrome c oxidase, subunit III [K02276; EC 7.1.1.9]
Dfer_3470: Cytochrome-c oxidase [K02274; EC 7.1.1.9]
Dfer_3471: cytochrome c oxidase subunit II [K02275; EC 7.1.1.9]
Dfer_3469: cytochrome oxidase assembly [K02259; EC 1.17.99.9]
Dfer_1787: cytochrome C oxidase mono-heme subunit/FixO [K00405]
Dfer_5323: cytochrome c oxidase, cbb3-type, subunit I [K15862; EC 7.1.1.9]
Dfer_5322: cytochrome c class I [K00406]
Dfer_5647: cytochrome bd ubiquinol oxidase subunit I [K00425; EC 7.1.1.7]
Dfer_5646: cytochrome bd ubiquinol oxidase subunit II [K00426; EC 7.1.1.7]
Dfer_5054: PKD domain containing protein [K08738]
Dfer_1484: PKD domain containing protein [K08738]
Dfer_2188: cytochrome c class I [K08738]
Dfer_5332: PKD domain containing protein [K08738]
Dfer_4632: ATP synthase F1, alpha subunit [K02111; EC 7.1.2.2, 7.2.2.1]
Dfer_3763: ATP synthase F1, beta subunit [K02112; EC 7.1.2.2, 7.2.2.1]
Dfer_4631: ATP synthase F1, gamma subunit [K02115]
Dfer_5022: ATP synthase F1, delta subunit [K02113]
Dfer_3764: H+transporting two-sector ATPase delta/epsilon subunit [K02114]
Dfer_5025: ATP synthase F0, A subunit [K02108]
Dfer_5023: ATP synthase F0, B subunit [K02109]
Dfer_5121: Inorganic diphosphatase [K01507; EC 3.6.1.1]
Dfer_2540: Polyphosphate kinase [K00937; EC 2.7.4.1]
Dfer_4987: Polyphosphate kinase [K00937; EC 2.7.4.1]
Dfer_0241: Polyphosphate kinase [K00937; EC 2.7.4.1]

Modules complete in this genome
NADH:quinone oxidoreductase, prokaryotes (M00144)
Cytochrome c oxidase, prokaryotes (M00155)
